Polypeptide chain elongation in Sphingomonas lutea

Class: Protein biosynthesis. Proteins placed by automatic annotation (unreviewed entries).

Other members. Genes: efp (H9L13_08840, A0A7G9SG02)
